Ubiquinone and other terpenoid-quinone biosynthesis in unclassified Oscillibacter (metagenomic species pangenome msp_1469)
Subsystem of Gut microbiome atlas model msp_1469, a genome-scale metabolic model of unclassified Oscillibacter (metagenomic species pangenome msp_1469). It holds 6 reactions.
The model file names no subsystems; reactions are grouped by the subsystem or pathway that their identifiers have in BiGG, VMH, KEGG or MetaCyc, so a group may be only a fragment of its pathway.

1. L-Tyrosine:2-oxoglutarate aminotransferase (rxn00527), EC 2.6.1.1, 2.6.1.1, 2.6.1.9, 2.6.1.5, 2.6.1.57, 2.6.1.9
   2-Oxoglutarate + L-Tyrosine ⇌ L-Glutamate + p-hydroxyphenylpyruvate  (cytosol)

2. Octaprenyl-hydroxybenzoate decarboxylase (rxn03393), EC 4.1.1.-
   H+ + 3-Octaprenyl-4-hydroxybenzoate → CO2 + 2-Octaprenylphenol  (cytosol)

3. rxn03397, EC 2.1.1.-
   S-Adenosyl-L-methionine + 2-Octaprenyl-6-methoxy-1,4-benzoquinone → S-Adenosyl-homocysteine + H+ + 2-Octaprenyl-3-methyl-6-methoxy-1,4-benzoquinone  (cytosol)

4. rxn04674, EC 2.1.1.-
   S-Adenosyl-L-methionine + Demethylphylloquinone → S-Adenosyl-homocysteine + H+ + Vitamin K1  (cytosol)

5. s-adenosylmethione:2-demethylmenaquinol methyltransferase (rxn06831), EC 2.1.1.-
   S-Adenosyl-L-methionine + H+ + 2dmmq7 → S-Adenosyl-homocysteine + mql7  (cytosol)

6. rxn11642, EC 4.1.1.-
   CO2 + 2-Polyprenylphenol ⇌ H+ + 4-Hydroxy-3-polyprenylbenzoate  (cytosol)